Organism: Homo sapiens. Proteins placed by automatic annotation (unreviewed entries).

Sub-pathway: dUMP from dCTP (dUTP route)
Step 2 of 2: dUTP diphosphatase (EC 3.6.1.23). Genes: DUT (H0YKC5), FLJ00254 (Q8TEE3)
  dUTP + H2O = dUMP + diphosphate + H(+) [RHEA:10248]

Pathway: dUMP biosynthesis (pyrimidine metabolism) in Homo sapiens.
